Organism: Panicum hallii
Source: MapMan bin assignment (PLAZA 5.0)

Genes assigned to this bin (1):
- Pahal.3G234700

MapMan bin: Vesicle trafficking > ER export trafficking > vesicle tethering > TRAPP-I tethering complex > component TRAPPC5/TRS31
Identifier: 22.1.3.1.5
Parent bin: Vesicle trafficking > ER export trafficking > vesicle tethering > TRAPP-I tethering complex
